Organism: Streptomyces antnestii. Proteins placed by automatic annotation (unreviewed entries).

Member: glucosamine-1-phosphate N-acetyltransferase (EC 2.3.1.157); UDP-N-acetylglucosamine diphosphorylase (EC 2.7.7.23). Genes: glmU (EOT10_31870, A0A437P8N9)
  alpha-D-glucosamine 1-phosphate + acetyl-CoA = N-acetyl-alpha-D-glucosamine 1-phosphate + CoA + H(+) [RHEA:13725]
  N-acetyl-alpha-D-glucosamine 1-phosphate + UTP + H(+) = UDP-N-acetyl-alpha-D-glucosamine + diphosphate [RHEA:13509]

Pathway: LPS lipid A biosynthesis (bacterial outer membrane biogenesis) in Streptomyces antnestii.
